DNA damage response > homologous recombination repair (HR) > single-strand annealing (SSA) pathway > protein factor (RAD51B)
Oryza sativa ssp. indica, MapMan bin assignment (PLAZA 5.0)

Identifier: 14.3.8.1
Parent bin: DNA damage response > homologous recombination repair (HR) > single-strand annealing (SSA) pathway

Genes assigned to this bin (1):
- OsR498G0509627400.01
